Organism: Hoylesella timonensis CRIS 5C-B1. Proteins placed by automatic annotation (unreviewed entries).

Other members. Genes: mtnN (HMPREF9019_2072, D1VZP6)

Pathway: L-methionine biosynthesis via salvage pathway (amino-acid biosynthesis) in Hoylesella timonensis CRIS 5C-B1.
